One subsystem of EMBL GEMs Hyphomonas polymorpha PS728, a genome-scale metabolic model of Hyphomonas polymorpha PS728: 11 reactions and 9 genes.
The model file names no subsystems; reactions are grouped by the subsystem or pathway that their identifiers have in BiGG, VMH, KEGG or MetaCyc, so a group may be only a fragment of its pathway.

- H2O + Two linked disacharide pentapeptide and tripeptide murein units (uncrosslinked, middle of chain) -> D-Alanine + Two linked disacharide tetrapeptide and tripeptide murein units (uncrosslinked, middle of chain) in the periplasm. Murein D,D-carboxypeptidase (murein5p3p) (periplasm) (EC 3.4.16.4), encoded by WP_035593763.1 or WP_035602494.1 or WP_084324286.1.
- 2 Undecaprenyl-diphospho-N-acetylmuramoyl-(N-acetylglucosamine)-L-ala-D-glu-meso-2,6-diaminopimeloyl-D-ala-D-ala [cytosol] -> 2 H+ [cytosol] + 2 Undecaprenyl diphosphate [cytosol] + Two linked disacharide pentapeptide murein units (uncrosslinked, middle of chain) [periplasm]. Murein polymerizing transglycosylase, encoded by WP_035596021.1 or WP_035600288.1 or WP_035600317.1 or WP_084324089.1 or (WP_035593954.1 and WP_035600317.1).
- Two linked disacharide pentapeptide murein units (uncrosslinked, middle of chain) -> D-Alanine + Two disacharide linked murein units, pentapeptide crosslinked tetrapeptide (A2pm->D-ala) (middle of chain) in the periplasm. Murein crosslinking transpeptidase 1A:(A2pm->D-ala) (periplasm), encoded by WP_035593128.1 or WP_035600288.1.
- H2O + Two disacharide linked murein units, pentapeptide crosslinked tetrapeptide (A2pm->D-ala) (middle of chain) -> D-Alanine + Two disacharide linked murein units, tetrapeptide corsslinked tetrapeptide (A2pm->D-ala) (middle of chain) in the periplasm. Murein D,D-carboxypeptidase (murein5px4p) (periplasm) (EC 3.4.16.4), encoded by WP_035593763.1 or WP_035602494.1 or WP_084324286.1.
- Two linked disacharide pentapeptide murein units (uncrosslinked, middle of chain) -> D-Alanyl-D-alanine + Two disacharide linked murein units, pentapeptide corsslinked tripeptide (A2pm->A2pm) (middle of chain) in the periplasm. Murein crosslinking transpeptidase 1B:(A2pm->A2pm) (periplasm), encoded by WP_035593128.1.
- H2O + Two disacharide linked murein units, pentapeptide corsslinked tripeptide (A2pm->A2pm) (middle of chain) -> D-Alanyl-D-alanine + Two disacharide linked murein units, tripeptide crosslinked tripeptide (A2pm->A2pm) (middle of chain) in the periplasm. Murein L,D-carboxypeptidase (murein5px3p) (periplasm) (EC 3.4.17.13), no gene assigned.
- H2O + Two linked disacharide pentapeptide murein units (uncrosslinked, middle of chain) -> D-Alanine + Two linked disacharide pentapeptide and tetrapeptide murein units (uncrosslinked, middle of chain) in the periplasm. Murein D,D-carboxypeptidase (murein5p5p) (periplasm) (EC 3.4.16.4), encoded by WP_035593763.1 or WP_035602494.1 or WP_084324286.1.
- H2O + Two linked disacharide pentapeptide and tetrapeptide murein units (uncrosslinked, middle of chain) -> D-Alanine + Two linked disacharide tetrapeptide murein units (uncrosslinked, middle of chain) in the periplasm. Murein D,D-carboxypeptidase (murein5p4p) (periplasm) (EC 3.4.16.4), encoded by WP_035593763.1 or WP_035602494.1 or WP_084324286.1.
- Undecaprenyl-diphospho-N-acetylmuramoyl-(N-acetylglucosamine)-L-ala-D-glu-meso-2,6-diaminopimeloyl-D-ala-D-ala [cytosol] + Two linked disacharide pentapeptide murein units (uncrosslinked, middle of chain) [periplasm] -> H+ [cytosol] + Undecaprenyl diphosphate [cytosol] + Three linked disacharide pentapeptide murein units (uncrosslinked, middle of chain) [periplasm]. Murein polymerizing transglycosylase 2 (three linked units), encoded by WP_035600317.1 or (WP_035593954.1 and WP_035600317.1).
- Three linked disacharide pentapeptide murein units (uncrosslinked, middle of chain) -> 2 D-Alanine + Three disacharide linked murein units (pentapeptide crosslinked tetrapeptide (A2pm->D-ala) tetrapeptide corsslinked tetrapeptide (A2pm->D-ala)) (middle of chain) in the periplasm. Murein crosslinking transpeptidase 1A:(A2pm->D-ala) (periplasm), encoded by WP_035593128.1 or WP_035600288.1.
- H2O + Three disacharide linked murein units (pentapeptide crosslinked tetrapeptide (A2pm->D-ala) tetrapeptide corsslinked tetrapeptide (A2pm->D-ala)) (middle of chain) -> D-Alanine + Three disacharide linked murein units (tetrapeptide crosslinked tetrapeptide (A2pm->D-ala) & tetrapeptide corsslinked tetrapeptide (A2pm->D-ala)) (middle of chain) in the periplasm. Murein D,D-carboxypeptidase (murein5px4px4p) (periplasm) (EC 3.4.16.4), encoded by WP_035593763.1 or WP_035602494.1 or WP_084324286.1.

Genes: WP_035593128.1, WP_035600288.1, WP_035593763.1, WP_035602494.1, WP_084324286.1, WP_035596021.1, WP_035600317.1, WP_084324089.1, WP_035593954.1

Subsystem: Murein Biosynthesis